Organism: Homo sapiens

Components:
- SRGAP2 (SLIT-ROBO Rho GTPase-activating protein 2, UniProt O75044)
- TSHB (Thyrotropin subunit beta, UniProt P01222)
- ERC1 (ELKS/Rab6-interacting/CAST family member 1, UniProt Q8IUD2)
- CBY2 (Protein chibby homolog 2, UniProt Q8NA61)

hu.MAP: huMAP3_11531.1
Evidence: machine learning method evidence used in automatic assertion (ECO:0008004)

Complex: Predicted complex CBY2-ERC1-SRGAP2-TSHB
Complex Portal accession: CPX-12389